Peptidyl-diphthamide biosynthesis in Grosmannia clavigera kw1407

Class: Protein modification. Proteins placed by automatic annotation (unreviewed entries).

Member: 2-(3-amino-3-carboxypropyl)histidine synthase (EC 2.5.1.108). Genes: CMQ_4598 (F0XV09)
  L-histidyl-[translation elongation factor 2] + S-adenosyl-L-methionine = 2-[(3S)-amino-3-carboxypropyl]-L-histidyl-[translation elongation factor 2] + S-methyl-5'-thioadenosine + H(+) [RHEA:36783]
Member: diphthine methyl ester synthase (EC 2.1.1.314). Genes: CMQ_4176 (F0X868)
  2-[(3S)-amino-3-carboxypropyl]-L-histidyl-[translation elongation factor 2] + 4 S-adenosyl-L-methionine = diphthine methyl ester-[translation elongation factor 2] + 4 S-adenosyl-L-homocysteine + 3 H(+) [RHEA:42652]
Member. Genes: CMQ_6853 (F0X6U1)
  2 [3Fe-4S](0)-[protein] + 2 Fe(2+)-[Dph3] + NADH = 2 [4Fe-4S](1+)-[protein] + 2 [Dph3] + NAD(+) + H(+) [RHEA:71239]
  [3Fe-4S](1+)-[protein] + Fe(2+)-[Dph3] = [3Fe-4S](0)-[protein] + Fe(3+)-[Dph3] [RHEA:71235]
Other members. Genes: CMQ_2621 (F0XHU1), CMQ_8146 (F0XKK7)
